Enterobactin biosynthesis in Chitinimonas arctica

Class: Siderophore biosynthesis. Proteins placed by automatic annotation (unreviewed entries).

Member. Genes: FNU76_06065 (A0A516SCS3)
  apo-[aryl-carrier protein] + CoA = holo-[aryl-carrier protein] + adenosine 3',5'-bisphosphate + H(+) [RHEA:48404]
  apo-[peptidyl-carrier protein] + CoA = holo-[peptidyl-carrier protein] + adenosine 3',5'-bisphosphate + H(+) [RHEA:46228]
